One subsystem of AGORA2 Collinsella aerofaciens ERR2230078, a genome-scale metabolic model of Collinsella aerofaciens ERR2230078, version 2.01: 124 reactions and 104 genes.

- ATP + H2O -> ADP + H+ + phosphate in the cytosol. Demand for ATP, Cytosolic, no gene assigned.
- -> DNA replication in the cytosol. DNA replication, encoded by ERR2230078.contigs.RAST.CDS.334 and ERR2230078.contigs.RAST.CDS.1266 and ERR2230078.contigs.RAST.CDS.54 and unknown gene and ERR2230078.contigs.RAST.CDS.958 and ERR2230078.contigs.RAST.CDS.1262 and ERR2230078.contigs.RAST.CDS.1253 and unknown gene and ERR2230078.contigs.RAST.CDS.2011 and ERR2230078.contigs.RAST.CDS.1168 and ERR2230078.contigs.RAST.CDS.1267 and ERR2230078.contigs.RAST.CDS.442 and ERR2230078.contigs.RAST.CDS.1463 and ERR2230078.contigs.RAST.CDS.1947 and ERR2230078.contigs.RAST.CDS.1324 and ERR2230078.contigs.RAST.CDS.2012 and ERR2230078.contigs.RAST.CDS.1095 and ERR2230078.contigs.RAST.CDS.1462 and unknown gene and ERR2230078.contigs.RAST.CDS.317 and ERR2230078.contigs.RAST.CDS.1263 and ERR2230078.contigs.RAST.CDS.331 and ERR2230078.contigs.RAST.CDS.1416.
- -> Protein biosynthesis in the cytosol. Protein biosynthesis, encoded by ERR2230078.contigs.RAST.CDS.1634 and ERR2230078.contigs.RAST.CDS.1013 and ERR2230078.contigs.RAST.CDS.1619 and ERR2230078.contigs.RAST.CDS.1695 and ERR2230078.contigs.RAST.CDS.1342 and ERR2230078.contigs.RAST.CDS.1642 and ERR2230078.contigs.RAST.CDS.1600 and ERR2230078.contigs.RAST.CDS.1586 and ERR2230078.contigs.RAST.CDS.1574 and ERR2230078.contigs.RAST.CDS.1684 and ERR2230078.contigs.RAST.CDS.1905 and ERR2230078.contigs.RAST.CDS.784 and ERR2230078.contigs.RAST.CDS.1911 and ERR2230078.contigs.RAST.CDS.1635 and ERR2230078.contigs.RAST.CDS.1640 and ERR2230078.contigs.RAST.CDS.1645 and ERR2230078.contigs.RAST.CDS.453 and ERR2230078.contigs.RAST.CDS.1703 and ERR2230078.contigs.RAST.CDS.1948 and ERR2230078.contigs.RAST.CDS.1636 and ERR2230078.contigs.RAST.CDS.895 and ERR2230078.contigs.RAST.CDS.1680 and ERR2230078.contigs.RAST.CDS.1898 and ERR2230078.contigs.RAST.CDS.1344 and ERR2230078.contigs.RAST.CDS.1252 and ERR2230078.contigs.RAST.CDS.1639 and ERR2230078.contigs.RAST.CDS.795 and ERR2230078.contigs.RAST.CDS.1914 and ERR2230078.contigs.RAST.CDS.842 and ERR2230078.contigs.RAST.CDS.1355 and ERR2230078.contigs.RAST.CDS.1637 and ERR2230078.contigs.RAST.CDS.1167 and ERR2230078.contigs.RAST.CDS.1697 and ERR2230078.contigs.RAST.CDS.1610 and ERR2230078.contigs.RAST.CDS.1682 and ERR2230078.contigs.RAST.CDS.1687 and ERR2230078.contigs.RAST.CDS.1012 and ERR2230078.contigs.RAST.CDS.1960 and ERR2230078.contigs.RAST.CDS.1558 and unknown gene and ERR2230078.contigs.RAST.CDS.1641 and ERR2230078.contigs.RAST.CDS.1694 and ERR2230078.contigs.RAST.CDS.1354 and ERR2230078.contigs.RAST.CDS.604 and ERR2230078.contigs.RAST.CDS.1934 and ERR2230078.contigs.RAST.CDS.1617 and ERR2230078.contigs.RAST.CDS.1681 and ERR2230078.contigs.RAST.CDS.1611 and ERR2230078.contigs.RAST.CDS.1692 and ERR2230078.contigs.RAST.CDS.611 and ERR2230078.contigs.RAST.CDS.1269 and ERR2230078.contigs.RAST.CDS.875 and ERR2230078.contigs.RAST.CDS.1582 and ERR2230078.contigs.RAST.CDS.58 and ERR2230078.contigs.RAST.CDS.1686 and ERR2230078.contigs.RAST.CDS.1693 and ERR2230078.contigs.RAST.CDS.1638 and ERR2230078.contigs.RAST.CDS.1300 and ERR2230078.contigs.RAST.CDS.1251 and ERR2230078.contigs.RAST.CDS.902 and ERR2230078.contigs.RAST.CDS.1103 and ERR2230078.contigs.RAST.CDS.1683 and ERR2230078.contigs.RAST.CDS.1343 and ERR2230078.contigs.RAST.CDS.1910 and ERR2230078.contigs.RAST.CDS.1921 and ERR2230078.contigs.RAST.CDS.1087 and (ERR2230078.contigs.RAST.CDS.1254 or ERR2230078.contigs.RAST.CDS.108) and ERR2230078.contigs.RAST.CDS.1685 and ERR2230078.contigs.RAST.CDS.1644 and ERR2230078.contigs.RAST.CDS.1899 and unknown gene and ERR2230078.contigs.RAST.CDS.867 and ERR2230078.contigs.RAST.CDS.1115 and ERR2230078.contigs.RAST.CDS.1170 and ERR2230078.contigs.RAST.CDS.1643 and ERR2230078.contigs.RAST.CDS.841 and ERR2230078.contigs.RAST.CDS.1616.
- -> RNA transcription in the cytosol. RNA transcription, encoded by ERR2230078.contigs.RAST.CDS.1089 and unknown genes and ERR2230078.contigs.RAST.CDS.1613 and ERR2230078.contigs.RAST.CDS.1696 and ERR2230078.contigs.RAST.CDS.1096 and unknown genes and ERR2230078.contigs.RAST.CDS.1614 and ERR2230078.contigs.RAST.CDS.55 and ERR2230078.contigs.RAST.CDS.1908 and ERR2230078.contigs.RAST.CDS.1135.
Boundary reactions, cytosol, leaves the system: 4-Hydroxy-benzyl alcohol; 5-deoxyribose; 5-Methylthio-D-ribose; teichuronic acid (GlcA + GalNac, 45 repeating unit).
Boundary reactions, cytosol, both ways: 4,5-dihydroxy-2,3-pentanedione; Produced biomass; Peptidoglycan polymer (n-1 subunits).
Boundary reactions, extracellular space, both ways: meso-2,6-Diaminoheptanedioate; 2-Dehydro-3-deoxy-D-gluconate; 4-Aminobenzoate; Acetate; Acetaldehyde; N-acetyl-D-glucosamine; N-acetylneuraminate; Adenine; Adenosylcobalamin; L-alanine; L-alanyl-L-aspartate; L-alanyl-L-glutamine; L-alanyl-L-glutamate; L-alanylglycine; L-alanyl-L-histidine; L-alanyl-L-leucine; L-alanyl-L-threonine; Amylopectin, 900 repeat units; L-arabinose; Arbutin; L-arginine; L-asparagine; L-aspartate; Biotin; calcium(2+); Cob(I)alamin; Cob(II)alamin; Cadmium; L-cysteinylglycine; Chloride; Carbon dioxide; Co2+; Cu2+; L-cysteine; Ethanol; Fe2+; Fe3+; Folate; Formate; D-Fructose; D-Galactose; galactitol; D-Glucosamine; D-glucose; L-glutamine; L-glutamate; Glycine; Glycyl-L-asparagine; Glycyl-L-aspartate; Glycerol; Gly-Cys; Glycyl-L-glutamine; Glycyl-L-glutamate; Glycylleucine; Glycyl-L-methionine; Glycylphenylalanine; Glycylproline; Glycyl-L-tyrosine; Guanine; proton; Hydrogen; Water; Hydrogen sulfide; Hg2+; Hypoxanthine; L-isoleucine; Chicory inulin; potassium; D-lactate; L-lactate; Lactose; L-leucine; L-lysine; Maltose; maltotriose; D-Mannose; L-methionine; L-methionyl-L-alanine; magnesium; Mn2+; D-Mannitol; Menaquinone 7; Sodium; Nicotinate; Ammonium; Nitrate; O2; Ornithine; Lead; Protoheme; hydrogenphosphate; (R)-Pantothenate; Diphosphate; L-proline; Pyridoxamine; Pyridoxine; Riboflavin; Salicin; D-glucitol; L-serine; sulfate; Spermidine; Succinate; Sucrose; Taurine; Thiamin; L-threonine; Trehalose; L-tryptophan; uracil; L-valine; Xanthine; Zinc.

Genes: ERR2230078.contigs.RAST.CDS.334, ERR2230078.contigs.RAST.CDS.1266, ERR2230078.contigs.RAST.CDS.54, ERR2230078.contigs.RAST.CDS.958, ERR2230078.contigs.RAST.CDS.1262, ERR2230078.contigs.RAST.CDS.1253, ERR2230078.contigs.RAST.CDS.2011, ERR2230078.contigs.RAST.CDS.1168, ERR2230078.contigs.RAST.CDS.1267, ERR2230078.contigs.RAST.CDS.442, ERR2230078.contigs.RAST.CDS.1463, ERR2230078.contigs.RAST.CDS.1947, ERR2230078.contigs.RAST.CDS.1324, ERR2230078.contigs.RAST.CDS.2012, ERR2230078.contigs.RAST.CDS.1095, ERR2230078.contigs.RAST.CDS.1462, ERR2230078.contigs.RAST.CDS.317, ERR2230078.contigs.RAST.CDS.1263, ERR2230078.contigs.RAST.CDS.331, ERR2230078.contigs.RAST.CDS.1416, ERR2230078.contigs.RAST.CDS.1634, ERR2230078.contigs.RAST.CDS.1013, ERR2230078.contigs.RAST.CDS.1619, ERR2230078.contigs.RAST.CDS.1695, ERR2230078.contigs.RAST.CDS.1342, ERR2230078.contigs.RAST.CDS.1642, ERR2230078.contigs.RAST.CDS.1600, ERR2230078.contigs.RAST.CDS.1586, ERR2230078.contigs.RAST.CDS.1574, ERR2230078.contigs.RAST.CDS.1684, ERR2230078.contigs.RAST.CDS.1905, ERR2230078.contigs.RAST.CDS.784, ERR2230078.contigs.RAST.CDS.1911, ERR2230078.contigs.RAST.CDS.1635, ERR2230078.contigs.RAST.CDS.1640, ERR2230078.contigs.RAST.CDS.1645, ERR2230078.contigs.RAST.CDS.453, ERR2230078.contigs.RAST.CDS.1703, ERR2230078.contigs.RAST.CDS.1948, ERR2230078.contigs.RAST.CDS.1636, ERR2230078.contigs.RAST.CDS.895, ERR2230078.contigs.RAST.CDS.1680, ERR2230078.contigs.RAST.CDS.1898, ERR2230078.contigs.RAST.CDS.1344, ERR2230078.contigs.RAST.CDS.1252, ERR2230078.contigs.RAST.CDS.1639, ERR2230078.contigs.RAST.CDS.795, ERR2230078.contigs.RAST.CDS.1914, ERR2230078.contigs.RAST.CDS.842, ERR2230078.contigs.RAST.CDS.1355, ERR2230078.contigs.RAST.CDS.1637, ERR2230078.contigs.RAST.CDS.1167, ERR2230078.contigs.RAST.CDS.1697, ERR2230078.contigs.RAST.CDS.1610, ERR2230078.contigs.RAST.CDS.1682, ERR2230078.contigs.RAST.CDS.1687, ERR2230078.contigs.RAST.CDS.1012, ERR2230078.contigs.RAST.CDS.1960, ERR2230078.contigs.RAST.CDS.1558, ERR2230078.contigs.RAST.CDS.1641, ERR2230078.contigs.RAST.CDS.1694, ERR2230078.contigs.RAST.CDS.1354, ERR2230078.contigs.RAST.CDS.604, ERR2230078.contigs.RAST.CDS.1934, ERR2230078.contigs.RAST.CDS.1617, ERR2230078.contigs.RAST.CDS.1681, ERR2230078.contigs.RAST.CDS.1611, ERR2230078.contigs.RAST.CDS.1692, ERR2230078.contigs.RAST.CDS.611, ERR2230078.contigs.RAST.CDS.1269, ERR2230078.contigs.RAST.CDS.875, ERR2230078.contigs.RAST.CDS.1582, ERR2230078.contigs.RAST.CDS.58, ERR2230078.contigs.RAST.CDS.1686, ERR2230078.contigs.RAST.CDS.1693, ERR2230078.contigs.RAST.CDS.1638, ERR2230078.contigs.RAST.CDS.1300, ERR2230078.contigs.RAST.CDS.1251, ERR2230078.contigs.RAST.CDS.902, ERR2230078.contigs.RAST.CDS.1103, ERR2230078.contigs.RAST.CDS.1683, ERR2230078.contigs.RAST.CDS.1343, ERR2230078.contigs.RAST.CDS.1910, ERR2230078.contigs.RAST.CDS.1921, ERR2230078.contigs.RAST.CDS.1087, ERR2230078.contigs.RAST.CDS.1254, ERR2230078.contigs.RAST.CDS.108, ERR2230078.contigs.RAST.CDS.1685, ERR2230078.contigs.RAST.CDS.1644, ERR2230078.contigs.RAST.CDS.1899, ERR2230078.contigs.RAST.CDS.867, ERR2230078.contigs.RAST.CDS.1115, ERR2230078.contigs.RAST.CDS.1170, ERR2230078.contigs.RAST.CDS.1643, ERR2230078.contigs.RAST.CDS.841, ERR2230078.contigs.RAST.CDS.1616, ERR2230078.contigs.RAST.CDS.1089, ERR2230078.contigs.RAST.CDS.1613, ERR2230078.contigs.RAST.CDS.1696, ERR2230078.contigs.RAST.CDS.1096, ERR2230078.contigs.RAST.CDS.1614, ERR2230078.contigs.RAST.CDS.55, ERR2230078.contigs.RAST.CDS.1908, ERR2230078.contigs.RAST.CDS.1135

Subsystem: Exchange/demand reaction